# Fructose and mannose metabolism - Microbacterium arborescens
KEGG pathway mark00051
Organism: Microbacterium arborescens (Prokaryotes > Bacteria > Actinomycetota > Microbacterium)
Projected from a reference pathway through KEGG orthologs, so not all of it need apply to this organism.
Class: Metabolism > Carbohydrate metabolism

GDP-Man biosynthesis, Fru-6P => GDP-Man (module M01000, complete in this genome):
Step 1: D-Fructose 6-phosphate <=> D-Mannose 6-phosphate. D-Mannose 6-phosphate <=> D-Fructose 6-phosphate (R00772, EC 5.3.1.8). Catalysed by mannose-6-phosphate isomerase: manA (QUC20_11990).
Step 2: D-Mannose 6-phosphate <=> D-Mannose 1-phosphate (R01818, EC 5.4.2.8). Catalysed by phosphomannomutase: QUC20_12265.
Step 3: D-Mannose 1-phosphate => GDP-mannose. GTP + D-Mannose 1-phosphate <=> Diphosphate + GDP-mannose (R00885, EC 2.7.7.13). Catalysed by mannose-1-phosphate guanylyltransferase: QUC20_12355.

GDP-L-Fuc biosynthesis, GDP-Man => GDP-L-Fuc (module M01016, complete in this genome):
Step 1: GDP-mannose => GDP-4-dehydro-6-deoxy-D-mannose. GDP-mannose <=> GDP-4-dehydro-6-deoxy-D-mannose + H2O (R00888, EC 4.2.1.47). Catalysed by GDPmannose 4,6-dehydratase: gmd (QUC20_13290).
Step 2: GDP-4-dehydro-6-deoxy-D-mannose => GDP-L-fucose. GDP-L-fucose + NADP+ <=> GDP-4-dehydro-6-deoxy-D-mannose + NADPH + H+ (R05692, EC 1.1.1.271). Catalysed by GDP-L-fucose synthase: QUC20_13295.

Further reactions:
  D-Fructose => D-Fructose 6-phosphate. ATP + D-Fructose <=> ADP + D-Fructose 6-phosphate (R00760, EC 2.7.1.4). Catalysed by fructokinase: QUC20_13890.
  D-Fructose 6-phosphate => D-Fructose 1,6-bisphosphate. ATP + D-Fructose 6-phosphate <=> ADP + D-Fructose 1,6-bisphosphate (R00756, EC 2.7.1.11). Catalysed by ATP-dependent phosphofructokinase / diphosphate-dependent phosphofructokinase: QUC20_11035.
  D-Fructose 1,6-bisphosphate => D-Fructose 6-phosphate. D-Fructose 1,6-bisphosphate + H2O <=> D-Fructose 6-phosphate + Orthophosphate (R00762, EC 3.1.3.11). Catalysed by fructose-1,6-bisphosphatase II: glpX (QUC20_09110).
  D-Fructose 6-phosphate <=> D-Fructose 1,6-bisphosphate. Diphosphate + D-Fructose 6-phosphate <=> Orthophosphate + D-Fructose 1,6-bisphosphate (R00764, EC 2.7.1.90). Catalysed by ATP-dependent phosphofructokinase / diphosphate-dependent phosphofructokinase: QUC20_11035.
  D-Fructose 1,6-bisphosphate <=> D-Glyceraldehyde 3-phosphate. D-Fructose 1,6-bisphosphate <=> Glycerone phosphate + D-Glyceraldehyde 3-phosphate (R01068, EC 4.1.2.13). Catalysed by fructose-bisphosphate aldolase, class II: fbaA (QUC20_09115).
  D-Glyceraldehyde 3-phosphate <=> Glycerone phosphate (R01015, EC 5.3.1.1). Catalysed by triosephosphate isomerase (TIM): QUC20_00960, QUC20_02360, tpiA (QUC20_06095).
  D-Fructose 1-phosphate <=> Glycerone phosphate + D-Glyceraldehyde (R02568, EC 4.1.2.13). Catalysed by fructose-bisphosphate aldolase, class II: fbaA.
  D-Fructose 1-phosphate => D-Fructose 1,6-bisphosphate. ATP + D-Fructose 1-phosphate <=> ADP + D-Fructose 1,6-bisphosphate (R13203, EC 2.7.1.56). Catalysed by 1-phosphofructokinase: QUC20_07310.
  D-Fructose => D-Fructose 1-phosphate. Protein N(pi)-phospho-L-histidine + D-Fructose <=> Protein histidine + D-Fructose 1-phosphate (R03232, EC 2.7.1.202). Catalysed by fructose PTS system EIIBC or EIIC component: QUC20_07315.
  L-Rhamnose <=> L-Rhamnulose (R02437, EC 5.3.1.14). Catalysed by L-rhamnose isomerase / sugar isomerase: rhaI (QUC20_02325).
  L-Rhamnulose => L-Rhamnulose 1-phosphate. ATP + L-Rhamnulose <=> ADP + L-Rhamnulose 1-phosphate (R03014, EC 2.7.1.5). Catalysed by rhamnulokinase: QUC20_02305.
  D-Sorbitol <=> D-Fructose. D-Sorbitol + NAD+ <=> D-Fructose + NADH + H+ (R00875, EC 1.1.1.14). Catalysed by L-iditol 2-dehydrogenase: QUC20_10015.
  alpha-D-Glucose <=> D-Fructose (R00878, EC 5.3.1.5). Catalysed by xylose isomerase: xylA (QUC20_14480).
  D-Sorbitol => alpha-D-Glucose. D-Sorbitol + Oxygen <=> alpha-D-Glucose + Hydrogen peroxide (R11620, EC 1.1.3.41). Catalysed by alditol oxidase: QUC20_03305.
  D-Allose 6-phosphate <=> D-Allulose 6-phosphate (R09030, EC 5.3.1.6). Catalysed by ribose 5-phosphate isomerase B: QUC20_00965, QUC20_02365, QUC20_07970.
  L-Fucose => L-Fucono-1,5-lactone. L-Fucose + NAD+ <=> L-Fucono-1,5-lactone + NADH + H+ (R08926, EC 1.1.1.122). Catalysed by D-threo-aldose 1-dehydrogenase: QUC20_02785.
  D-Mannitol 1-phosphate <=> D-Fructose 6-phosphate. D-Mannitol 1-phosphate + NAD+ <=> D-Fructose 6-phosphate + NADH + H+ (R00758, EC 1.1.1.17). Catalysed by mannitol-1-phosphate 5-dehydrogenase: QUC20_12305.
  Mannitol => D-Mannitol 1-phosphate. Protein N(pi)-phospho-L-histidine + Mannitol <=> Protein histidine + D-Mannitol 1-phosphate (R02704, EC 2.7.1.197). Catalysed by mannitol PTS system EIIA component: QUC20_12300; mannitol PTS system EIICBA or EIICB component: QUC20_12295.

Modules complete in this genome:
  GDP-L-Fuc biosynthesis, GDP-Man => GDP-L-Fuc (M01016)
  GDP-Man biosynthesis, Fru-6P => GDP-Man (M01000)
